GMP biosynthesis in Secundilactobacillus malefermentans

Class: Purine metabolism. Proteins placed by automatic annotation (unreviewed entries).

Sub-pathway: GMP from XMP (L-Gln route)
Step 1 of 1: GMP synthase (glutamine-hydrolyzing) (EC 6.3.5.2). Genes: guaA (C5L31_002237, A0A4R5NEN7)
  XMP + L-glutamine + ATP + H2O = GMP + L-glutamate + AMP + diphosphate + 2 H(+) [RHEA:11680]
